Organism: Roseivivax halotolerans. Proteins placed by automatic annotation (unreviewed entries).

Sub-pathway: 1-deoxy-D-xylulose 5-phosphate from D-glyceraldehyde 3-phosphate and pyruvate
Step 1 of 1: 1-deoxy-D-xylulose-5-phosphate synthase (EC 2.2.1.7). Genes: dxs (SAMN05421853_101235, A0A1I5UYK6), dxs (SAMN05421853_101481, A0A1I5VEV2)
  D-glyceraldehyde 3-phosphate + pyruvate + H(+) = 1-deoxy-D-xylulose 5-phosphate + CO2 [RHEA:12605]

Pathway: 1-deoxy-D-xylulose 5-phosphate biosynthesis (metabolic intermediate biosynthesis) in Roseivivax halotolerans.
